Vesicle trafficking > post-Golgi trafficking > vesicle tethering > Golgin-mediated tethering > golgin (GC6)
Lotus japonicus, MapMan bin assignment (PLAZA 5.0)

Identifier: 22.3.4.10.7
Parent bin: Vesicle trafficking > post-Golgi trafficking > vesicle tethering > Golgin-mediated tethering

Genes assigned to this bin (1):
- Lj2g0026665
